Peptidoglycan biosynthesis in Candidatus Nitrosoglobus terrae

Class: Cell wall biogenesis. Proteins placed by automatic annotation (unreviewed entries).

Member: D-alanine--D-alanine ligase (EC 6.3.2.4). Genes: ddl (TAO_0229, A0A1Q2SKF3)
  2 D-alanine + ATP = D-alanyl-D-alanine + ADP + phosphate + H(+) [RHEA:11224]
Member: UDP-N-acetylmuramate dehydrogenase (EC 1.3.1.98). Genes: murB (TAO_0228, A0A1Q2SKE9)
  UDP-N-acetyl-alpha-D-muramate + NADP(+) = UDP-N-acetyl-3-O-(1-carboxyvinyl)-alpha-D-glucosamine + NADPH + H(+) [RHEA:12248]
Member: UDP-N-acetylmuramoyl-L-alanine--D-glutamate ligase (EC 6.3.2.9). Genes: murD (TAO_0224, A0A1Q2SKF1)
  UDP-N-acetyl-alpha-D-muramoyl-L-alanine + D-glutamate + ATP = UDP-N-acetyl-alpha-D-muramoyl-L-alanyl-D-glutamate + ADP + phosphate + H(+) [RHEA:16429]
Member: UDP-N-acetylglucosamine 1-carboxyvinyltransferase (EC 2.5.1.7). Genes: murA (TAO_1609, A0A1Q2SPG0)
  phosphoenolpyruvate + UDP-N-acetyl-alpha-D-glucosamine = UDP-N-acetyl-3-O-(1-carboxyvinyl)-alpha-D-glucosamine + phosphate [RHEA:18681]
Member: UDP-N-acetylmuramate--L-alanine ligase (EC 6.3.2.8). Genes: murC (TAO_0227, A0A1Q2SKF6)
  UDP-N-acetyl-alpha-D-muramate + L-alanine + ATP = UDP-N-acetyl-alpha-D-muramoyl-L-alanine + ADP + phosphate + H(+) [RHEA:23372]
Member: UDP-N-acetylmuramoyl-L-alanyl-D-glutamate--2,6-diaminopimelate ligase (EC 6.3.2.13). Genes: murE (TAO_0221, A0A1Q2SKC0)
  UDP-N-acetyl-alpha-D-muramoyl-L-alanyl-D-glutamate + meso-2,6-diaminopimelate + ATP = UDP-N-acetyl-alpha-D-muramoyl-L-alanyl-gamma-D-glutamyl-meso-2,6-diaminopimelate + ADP + phosphate + H(+) [RHEA:23676]
Member: peptidoglycan glycosyltransferase (EC 2.4.99.28). Genes: ftsW (TAO_0225, A0A1Q2SKB4), TAO_1771 (A0A1Q2SPU7)
  [GlcNAc-(1->4)-Mur2Ac(oyl-L-Ala-gamma-D-Glu-L-Lys-D-Ala-D-Ala)](n)-di-trans,octa-cis-undecaprenyl diphosphate + beta-D-GlcNAc-(1->4)-Mur2Ac(oyl-L-Ala-gamma-D-Glu-L-Lys-D-Ala-D-Ala)-di-trans,octa-cis-undecaprenyl diphosphate = [GlcNAc-(1->4)-Mur2Ac(oyl-L-Ala-gamma-D-Glu-L-Lys-D-Ala-D-Ala)](n+1)-di-trans,octa-cis-undecaprenyl diphosphate + di-trans,octa-cis-undecaprenyl diphosphate + H(+) [RHEA:23708]
Member: UDP-N-acetylmuramoyl-tripeptide--D-alanyl-D-alanine ligase (EC 6.3.2.10). Genes: murF (TAO_0222, A0A1Q2SKF8)
  D-alanyl-D-alanine + UDP-N-acetyl-alpha-D-muramoyl-L-alanyl-gamma-D-glutamyl-meso-2,6-diaminopimelate + ATP = UDP-N-acetyl-alpha-D-muramoyl-L-alanyl-gamma-D-glutamyl-meso-2,6-diaminopimeloyl-D-alanyl-D-alanine + ADP + phosphate + H(+) [RHEA:28374]
Member: phospho-N-acetylmuramoyl-pentapeptide-transferase (EC 2.7.8.13). Genes: mraY (TAO_0223, A0A1Q2SKG0)
  UDP-N-acetyl-alpha-D-muramoyl-L-alanyl-gamma-D-glutamyl-meso-2,6-diaminopimeloyl-D-alanyl-D-alanine + di-trans,octa-cis-undecaprenyl phosphate = di-trans,octa-cis-undecaprenyl diphospho-N-acetyl-alpha-D-muramoyl-L-alanyl-D-glutamyl-meso-2,6-diaminopimeloyl-D-alanyl-D-alanine + UMP [RHEA:28386]
Member: undecaprenyldiphospho-muramoylpentapeptide beta-N-acetylglucosaminyltransferase (EC 2.4.1.227). Genes: murG (TAO_0226, A0A1Q2SKD2)
  di-trans,octa-cis-undecaprenyl diphospho-N-acetyl-alpha-D-muramoyl-L-alanyl-D-glutamyl-meso-2,6-diaminopimeloyl-D-alanyl-D-alanine + UDP-N-acetyl-alpha-D-glucosamine = di-trans,octa-cis-undecaprenyl diphospho-[N-acetyl-alpha-D-glucosaminyl-(1->4)]-N-acetyl-alpha-D-muramoyl-L-alanyl-D-glutamyl-meso-2,6-diaminopimeloyl-D-alanyl-D-alanine + UDP + H(+) [RHEA:31227]
Other members. Genes: murJ (TAO_0055, A0A1Q2SJW6), ftsI (TAO_0220, A0A1Q2SKE3), TAO_0454 (A0A1Q2SL29), TAO_0560 (A0A1Q2SLD4)
